# Peptidoglycan biosynthesis - Shewanella mangrovisoli
KEGG pathway smay00550
Organism: Shewanella mangrovisoli (Prokaryotes > Bacteria > other Gammaproteobacteria > Shewanella)
Derived from the reference map by orthology, which does not show that the pathway is active here.
Class: Metabolism > Glycan biosynthesis and metabolism

Peptidoglycan is a macromolecule made of long aminosugar strands cross-linked by short peptides. It forms the cell wall in bacteria surrounding the cytoplasmic membrane. The glycan strands are typically comprised of repeating N-acetylglucosamine (GlcNAc) and N-acetylmuramic acid (MurNAc) disaccharides. Each MurNAc is linked to a peptide of three to five amino acid residues. Disaccharide subunits are first assembled on the cytoplasmic side of the bacterial membrane on a polyisoprenoid anchor (lipid I and II). Polymerization of disaccharide subunits by transglycosylases and cross-linking of glycan strands by transpeptidases occur on the other side of the membrane. Bacterial cell wall biosynthesis inhibitors form a major class of antibiotics.

Reactions
- UDP-N-acetyl-alpha-D-glucosamine => UDP-N-acetyl-3-(1-carboxyvinyl)-D-glucosamine. Phosphoenolpyruvate + UDP-N-acetyl-alpha-D-glucosamine <=> UDP-N-acetyl-3-(1-carboxyvinyl)-D-glucosamine + Orthophosphate (R00660, EC 2.5.1.7). Catalysed by UDP-N-acetylglucosamine 1-carboxyvinyltransferase: murA (K0H60_03740).
- UDP-N-acetyl-3-(1-carboxyvinyl)-D-glucosamine => UDP-N-acetylmuramate. UDP-N-acetylmuramate + NAD+ <=> UDP-N-acetyl-3-(1-carboxyvinyl)-D-glucosamine + NADH + H+ (R03191, EC 1.3.1.98). Catalysed by UDP-N-acetylmuramate dehydrogenase: murB (K0H60_01190).
- UDP-N-acetylmuramate => UDP-N-acetylmuramoyl-L-alanine. ATP + UDP-N-acetylmuramate + L-Alanine <=> ADP + Orthophosphate + UDP-N-acetylmuramoyl-L-alanine (R03193, EC 6.3.2.8). Catalysed by UDP-N-acetylmuramate--alanine ligase: murC (K0H60_18785).
- UDP-N-acetylmuramoyl-L-alanine => UDP-N-acetylmuramoyl-L-alanyl-D-glutamate. ATP + UDP-N-acetylmuramoyl-L-alanine + D-Glutamate <=> ADP + Orthophosphate + UDP-N-acetylmuramoyl-L-alanyl-D-glutamate (R02783, EC 6.3.2.9). Catalysed by UDP-N-acetylmuramoylalanine--D-glutamate ligase: murD (K0H60_18800).
- UDP-N-acetylmuramoyl-L-alanyl-gamma-D-glutamyl-L-lysine + D-Alanyl-D-alanine => UDPMurNAc(oyl-L-Ala-D-gamma-Glu-L-Lys-D-Ala-D-Ala). ATP + UDP-N-acetylmuramoyl-L-alanyl-gamma-D-glutamyl-L-lysine + D-Alanyl-D-alanine <=> ADP + Orthophosphate + UDPMurNAc(oyl-L-Ala-D-gamma-Glu-L-Lys-D-Ala-D-Ala) (R04573, EC 6.3.2.10). Catalysed by UDP-N-acetylmuramoyl-tripeptide--D-alanyl-D-alanine ligase: murF (K0H60_18810).
- UDPMurNAc(oyl-L-Ala-D-gamma-Glu-L-Lys-D-Ala-D-Ala) + di-trans,poly-cis-Undecaprenyl phosphate => MurAc(oyl-L-Ala-D-gamma-Glu-L-Lys-D-Ala-D-Ala)-diphospho-undecaprenol. UDPMurNAc(oyl-L-Ala-D-gamma-Glu-L-Lys-D-Ala-D-Ala) + di-trans,poly-cis-Undecaprenyl phosphate <=> UMP + MurAc(oyl-L-Ala-D-gamma-Glu-L-Lys-D-Ala-D-Ala)-diphospho-undecaprenol (R05629, EC 2.7.8.13). Catalysed by phospho-N-acetylmuramoyl-pentapeptide-transferase: mraY (K0H60_18805).
- MurAc(oyl-L-Ala-D-gamma-Glu-L-Lys-D-Ala-D-Ala)-diphospho-undecaprenol => Undecaprenyl-diphospho-N-acetylmuramoyl-(N-acetylglucosamine)-L-alanyl-gamma-D-glutamyl-L-lysyl-D-alanyl-D-alanine. MurAc(oyl-L-Ala-D-gamma-Glu-L-Lys-D-Ala-D-Ala)-diphospho-undecaprenol + UDP-N-acetyl-alpha-D-glucosamine <=> Undecaprenyl-diphospho-N-acetylmuramoyl-(N-acetylglucosamine)-L-alanyl-gamma-D-glutamyl-L-lysyl-D-alanyl-D-alanine + UDP (R05662, EC 2.4.1.227). Catalysed by UDP-N-acetylglucosamine--N-acetylmuramyl-(pentapeptide) pyrophosphoryl-undecaprenol N-acetylglucosamine transferase: murG (K0H60_18790).
- UDP-N-acetylmuramoyl-L-alanyl-D-glutamate => UDP-N-acetylmuramoyl-L-alanyl-gamma-D-glutamyl-meso-2,6-diaminopimelate. ATP + UDP-N-acetylmuramoyl-L-alanyl-D-glutamate + meso-2,6-Diaminoheptanedioate <=> ADP + Orthophosphate + UDP-N-acetylmuramoyl-L-alanyl-gamma-D-glutamyl-meso-2,6-diaminopimelate (R02788, EC 6.3.2.13). Catalysed by UDP-N-acetylmuramoyl-L-alanyl-D-glutamate--2,6-diaminopimelate ligase: murE (K0H60_18815).
- UDP-N-acetylmuramoyl-L-alanyl-gamma-D-glutamyl-meso-2,6-diaminopimelate + D-Alanyl-D-alanine => UDP-N-acetylmuramoyl-L-alanyl-D-glutamyl-6-carboxy-L-lysyl-D-alanyl-D-alanine. ATP + UDP-N-acetylmuramoyl-L-alanyl-gamma-D-glutamyl-meso-2,6-diaminopimelate + D-Alanyl-D-alanine <=> ADP + Orthophosphate + UDP-N-acetylmuramoyl-L-alanyl-D-glutamyl-6-carboxy-L-lysyl-D-alanyl-D-alanine (R04617, EC 6.3.2.10). Catalysed by UDP-N-acetylmuramoyl-tripeptide--D-alanyl-D-alanine ligase: murF.
- UDP-N-acetylmuramoyl-L-alanyl-D-glutamyl-6-carboxy-L-lysyl-D-alanyl-D-alanine + di-trans,poly-cis-Undecaprenyl phosphate => Undecaprenyl-diphospho-N-acetylmuramoyl-L-alanyl-D-glutamyl-meso-2,6-diaminopimeloyl-D-alanyl-D-alanine. UDP-N-acetylmuramoyl-L-alanyl-D-glutamyl-6-carboxy-L-lysyl-D-alanyl-D-alanine + di-trans,poly-cis-Undecaprenyl phosphate <=> UMP + Undecaprenyl-diphospho-N-acetylmuramoyl-L-alanyl-D-glutamyl-meso-2,6-diaminopimeloyl-D-alanyl-D-alanine (R05630, EC 2.7.8.13). Catalysed by phospho-N-acetylmuramoyl-pentapeptide-transferase: mraY.
- Undecaprenyl-diphospho-N-acetylmuramoyl-L-alanyl-D-glutamyl-meso-2,6-diaminopimeloyl-D-alanyl-D-alanine => Undecaprenyl-diphospho-N-acetylmuramoyl-(N-acetylglucosamine)-L-alanyl-D-glutamyl-meso-2,6-diaminopimeloyl-D-alanyl-D-alanine. Undecaprenyl-diphospho-N-acetylmuramoyl-L-alanyl-D-glutamyl-meso-2,6-diaminopimeloyl-D-alanyl-D-alanine + UDP-N-acetyl-alpha-D-glucosamine <=> Undecaprenyl-diphospho-N-acetylmuramoyl-(N-acetylglucosamine)-L-alanyl-D-glutamyl-meso-2,6-diaminopimeloyl-D-alanyl-D-alanine + UDP (R05032, EC 2.4.1.227). Catalysed by UDP-N-acetylglucosamine--N-acetylmuramyl-(pentapeptide) pyrophosphoryl-undecaprenol N-acetylglucosamine transferase: murG.
- UDP-N-acetyl-3-(1-carboxyvinyl)-D-glucosamine => UDP-N-acetylmuramate. UDP-N-acetylmuramate + NADP+ <=> UDP-N-acetyl-3-(1-carboxyvinyl)-D-glucosamine + NADPH + H+ (R03192, EC 1.3.1.98). Catalysed by UDP-N-acetylmuramate dehydrogenase: murB.
- D-Alanine <=> D-Alanyl-D-alanine. ATP + 2 D-Alanine <=> ADP + Orthophosphate + D-Alanyl-D-alanine (R01150, EC 6.3.2.4). Catalysed by D-alanine-D-alanine ligase: K0H60_11505.
- trans,trans-Farnesyl diphosphate => di-trans,poly-cis-Undecaprenyl diphosphate. trans,trans-Farnesyl diphosphate + 8 Isopentenyl diphosphate <=> di-trans,poly-cis-Undecaprenyl diphosphate + 8 Diphosphate (R06447, EC 2.5.1.31). Catalysed by undecaprenyl diphosphate synthase: uppS (K0H60_14155).
- di-trans,poly-cis-Undecaprenyl diphosphate => di-trans,poly-cis-Undecaprenyl phosphate. di-trans,poly-cis-Undecaprenyl diphosphate + H2O <=> di-trans,poly-cis-Undecaprenyl phosphate + Orthophosphate (R05627, EC 3.6.1.27). Catalysed by undecaprenyl-diphosphatase: K0H60_15410; undecaprenyl-diphosphatase: K0H60_18630.

Other genes on the map
- mtgA (K0H60_04565): monofunctional biosynthetic peptidoglycan transglycosylase [K03814; EC 2.4.99.28]
- K0H60_19470: PBP1A family penicillin-binding protein [K05366; EC 2.4.99.28, 3.4.16.4]
- mrcB (K0H60_03425): penicillin-binding protein 1B [K05365; EC 2.4.99.28, 3.4.16.4]
- ftsW (K0H60_18795): cell division protein FtsW [K03588; EC 2.4.99.28]
- rodA (K0H60_05250): rod shape-determining protein RodA [K05837; EC 2.4.99.28]
- mrdA (K0H60_05255): penicillin-binding protein 2 [K05515; EC 3.4.16.4]
- K0H60_18820: peptidoglycan glycosyltransferase FtsI [K03587; EC 3.4.16.4]
- K0H60_05235: serine hydrolase [K07258; EC 3.4.16.4]
- dacB (K0H60_10080): D-alanyl-D-alanine carboxypeptidase/D-alanyl-D-alanine-endopeptidase [K07259; EC 3.4.16.4, 3.4.21.-]
